Glyoxylate and dicarboxylate metabolism in unclassified Bacteroides (metagenomic species pangenome msp_0875)
Subsystem of Gut microbiome atlas model msp_0875, a genome-scale metabolic model of unclassified Bacteroides (metagenomic species pangenome msp_0875). It holds 10 reactions.
The model file names no subsystems; reactions are grouped by the subsystem or pathway that their identifiers have in BiGG, VMH, KEGG or MetaCyc, so a group may be only a fragment of its pathway.

1. hydrogen-peroxide:hydrogen-peroxide oxidoreductase (rxn00006), EC 1.11.1.6
   2 H2O2 → 2 H2O + O2  (cytosol)

2. 4-Hydroxy-2-oxoglutarate glyoxylate-lyase (rxn00328), EC 4.1.3.16, 4.1.1.3, 4.1.2.14
   4-Hydroxy-2-oxoglutarate → Pyruvate + Glyoxalate  (cytosol)

3. Glycolate:NADP+ oxidoreductase (rxn00324), EC 1.1.1.79, 1.1.1.26
   NADPH + Glyoxalate + H+ → NADP + Glycolate  (cytosol)

4. (S)-2-Hydroxy-acid:oxygen 2-oxidoreductase (rxn00333), EC 1.1.3.15
   O2 + Glycolate → H2O2 + Glyoxalate  (cytosol)

5. Glycolate:NAD+ oxidoreductase (rxn00512), EC 1.1.1.26, 1.1.1.29
   NADH + Glyoxalate + H+ → NAD + Glycolate  (cytosol)

6. glycine synthase (rxn00908), EC 2.1.2.10
   NAD + Glycine + Tetrahydrofolate ⇌ NADH + CO2 + NH3 + 5-10-Methylenetetrahydrofolate  (cytosol)

7. 2-Phosphoglycolate phosphohydrolase (rxn00980), EC 3.1.3.18
   H2O + 2-Phosphoglycolate → Phosphate + H+ + Glycolate  (cytosol)

8. Glycol:NAD+ oxidoreductase (rxn01305), EC 1.1.1.77
   NAD + 1,2-Ethanediol ⇌ NADH + H+ + Glycolaldehyde  (cytosol)

9. glycolaldehyde:NAD+ oxidoreductase (rxn00979), EC 1.2.1.21
   H2O + NAD + Glycolaldehyde → NADH + 2 H+ + Glycolate  (cytosol)

10. L-Glutamate:ferredoxin oxidoreductase (transaminating) (rxn12822), EC 1.4.7.1
   2-Oxoglutarate + L-Glutamine + 2 H+ + 2 Reducedferredoxin → 2 L-Glutamate + 2 Oxidizedferredoxin  (cytosol)